# Atrazine degradation - Methylococcus sp. EFPC2
KEGG pathway meef00791
Organism: Methylococcus sp. EFPC2 (Prokaryotes > Bacteria > other Gammaproteobacteria > Methylococcus)
Genes are placed on KEGG's reference pathway by orthology. The organism may not use every step.
Only part of this genome's gene assignments is listed here.
Class: Metabolism > Xenobiotics biodegradation and metabolism

## Reactions
  Urea => CO2. Urea + H2O <=> CO2 + 2 Ammonia (R00131, EC 3.5.1.5). Catalysed by urease subunit alpha: ureC (JWZ97_00815).
  Urea => HCO3-. Urea + 2 H2O <=> HCO3- + 2 Ammonia (R13420, EC 3.5.1.5). Catalysed by urease subunit alpha: ureC.
